Redox homeostasis > thiol-based redox regulation > methionine sulfoxide reductase activities
Solanum lycopersicum, MapMan bin assignment (MapMan store resource 539)

Identifier: 10.4.4
Parent bin: Redox homeostasis > thiol-based redox regulation
Child terms with annotated genes: Redox homeostasis > thiol-based redox regulation > methionine sulfoxide reductase activities > methionine S-enantiomer sulfoxide reductase (MsrA) (4); Redox homeostasis > thiol-based redox regulation > methionine sulfoxide reductase activities > methionine R-enantiomer sulfoxide reductase (MsrB) (4)

Redox homeostasis > thiol-based redox regulation > methionine sulfoxide reductase activities > methionine S-enantiomer sulfoxide reductase (MsrA) (4):
- MSRA (peptide methionine sulfoxide reductase)
- MSRA3 (methionine sulfoxide reductase A3)
- MSRA4 (methionine sulfoxide reductase A4)
- MSRA5 (peptide methionine sulfoxide reductase A5)

Redox homeostasis > thiol-based redox regulation > methionine sulfoxide reductase activities > methionine R-enantiomer sulfoxide reductase (MsrB) (4):
LOC101266452, LOC101252727, Solyc07g062060, LOC101265376
